# A0A3L6DW82
Organism: Zea mays

Ligands in cell-cell communication lists:
A0A317Y5S0: listed by PlantPhoneDB; from orthologs
A0A317Y6F6: listed by PlantPhoneDB; from orthologs
A0A3L6E1W8: listed by PlantPhoneDB; from orthologs
A0A3L6FUS7: listed by PlantPhoneDB; from orthologs
A0A3L6G9X2: listed by PlantPhoneDB; from orthologs
B4F8B6: listed by PlantPhoneDB; from orthologs
B4FEH6: listed by PlantPhoneDB; from orthologs
B4FM74: listed by PlantPhoneDB; from orthologs
B4FPR9: listed by PlantPhoneDB; from orthologs
B4G1H3: listed by PlantPhoneDB; from orthologs
B6TE04: listed by PlantPhoneDB; from orthologs
B6TWW2: listed by PlantPhoneDB; from orthologs
B8A2D7: listed by PlantPhoneDB; from orthologs